L-lysine degradation via saccharopine pathway in Monosiga brevicollis

Class: Amino-acid degradation. Proteins placed by automatic annotation (unreviewed entries).

Other members. Genes: MONBRDRAFT_16322 (A9UX56)
